# CD72
Organism: Canis lupus familiaris

Receptors in cell-cell communication lists:
1. CD5: listed by ConnectomeDB2025; inferred from the human pair; PMID 1711157, 8757302, 8806810
2. CD6: listed by ConnectomeDB2025; inferred from the human pair; PMID 39026665